Propanoate degradation in Amycolatopsis echigonensis

Class: Organic acid metabolism. Proteins placed by automatic annotation (unreviewed entries).

Member: aconitate hydratase (EC 4.2.1.3). Genes: ATK30_8031 (A0A2N3WT73), ATK30_0881 (A0A2N3X1A1)
  citrate = D-threo-isocitrate [RHEA:10336]
Member: 3-isopropylmalate dehydratase (EC 4.2.1.33). Genes: leuC (ATK30_1961, A0A2N3WBF2)
  (2R,3S)-3-isopropylmalate = (2S)-2-isopropylmalate [RHEA:32287]
